Organism: Mus musculus (translated from human by orthology)
Evidence: text mining, prediction, high-throughput screens or automatic expansion of pathway diagrams; not curated as such by hand

Text-mined or predicted regulation:
Transcription factors without a cited paper, each regulates transcription of [this gene product]: Ctcf, Egr1, Ets1, Fos, Foxa1, Gata3, Hnf4a, Mitf, Spi1, Stat1 [PAZAR, DoRothEA confidence D]; Six5, Usf1, Yy1 [ENCODE-proximal]; Thap11 [ReMap, DoRothEA confidence D]

Target: Gatb
Identifier: Q99JT1
Protein name: Glutamyl-tRNA(Gln) amidotransferase subunit B, mitochondrial